A KEGG organism pathway
Organism: Brenneria nigrifluens (Prokaryotes > Bacteria > Enterobacteria > Brenneria)
Derived from the reference map by orthology, which does not show that the pathway is active here.

Genes
* EH206_08480: transcription-repair coupling factor [K03723; EC 5.6.2.4]
* uvrA (EH206_03830): excinuclease ABC subunit UvrA [K03701]
* uvrB (EH206_07715): excinuclease ABC subunit B [K03702]
* uvrC (EH206_13920): excinuclease ABC subunit UvrC [K03703]
* EH206_01490: DNA helicase II [K03657; EC 5.6.2.4]
* polA (EH206_22350): DNA polymerase I [K02335; EC 2.7.7.7]
* ligA (EH206_04290): NAD-dependent DNA ligase LigA [K01972; EC 6.5.1.2]
* ligB (EH206_22255): NAD-dependent DNA ligase LigB [K01972; EC 6.5.1.2]

This pathway is Nucleotide excision repair - Brenneria nigrifluens.
KEGG pathway bng03420
Class: Genetic Information Processing > Replication and repair

Nucleotide excision repair (NER) is a mechanism to recognize and repair bulky DNA damage caused by compounds, environmental carcinogens, and exposure to UV-light. In humans hereditary defects in the NER pathway are linked to at least three diseases: xeroderma pigmentosum (XP), Cockayne syndrome (CS), and trichothiodystrophy (TTD). The repair of damaged DNA involves at least 30 polypeptides within two different sub-pathways of NER known as transcription-coupled repair (TCR-NER) and global genome repair (GGR-NER). TCR refers to the expedited repair of lesions located in the actively transcribed strand of genes by RNA polymerase II (RNAP II). In GGR-NER the first step of damage recognition involves XPC-hHR23B complex together with XPE complex (in prokaryotes, uvrAB complex). The following steps of GGR-NER and TCR-NER are similar.
